1776385.3 (emmamglass/ProbioticsAndWomensHealth): Exchange and demand reactions
Organism: Clostridium massiliodielmoense
53 reactions.

Boundary reactions, extracellular, both ways: Tetrathionate; L-Leucine; Thyminose; K+; BIOT; Co2+; L-Valine; Nitrate; L-Proline; L-Tyrosine; Deoxycytidine; Cl-; Na+; Riboflavin; Fe2+; Thiamin; L-Cysteine; Ca2+; L-Tryptophan; Pyridoxol; Folate; L-Methionine; Mn2+; Mg; Phosphate; Inosine; L-Histidine; Adenosine; L-Phenylalanine; Oxaloacetate; Citrate; Citrulline; Trithionate; PAN; H+; Nitrite; Menaquinol 8; Sulfite; H2O; methymenaquinol 7; L-Alanine; L-Arginine; L-Asparagine; L-Aspartate; L-Glutamine; L-Glutamate; Glycine; L-Isoleucine; L-Lysine; L-Serine; L-Threonine; D-Glucose.

Boundary reactions, cytosol, leaves the system: Biomass.